Organism: Helicobacter canadensis MIT 98-5491. Proteins placed by automatic annotation (unreviewed entries).

Sub-pathway: glycine from L-serine
Step 1 of 1: glycine hydroxymethyltransferase (EC 2.1.2.1). Genes: glyA (HCAN_1297, C5ZXY8)
  (6R)-5,10-methylene-5,6,7,8-tetrahydrofolate + glycine + H2O = (6S)-5,6,7,8-tetrahydrofolate + L-serine [RHEA:15481]

Pathway: glycine biosynthesis (amino-acid biosynthesis) in Helicobacter canadensis MIT 98-5491.
